Organism: Cucumis melo
Source: MuskmelonCyc enzyme list, placed on PMN pathways by enzyme name (computationally predicted pathway/genome database)

Reaction steps:
1. 2 H+ + urea + H2O => 2 ammonium + CO2 (EC 3.5.1.5)
   enzyme: urease, encoded by MELO3C011884.2

Genes (1): MELO3C011884.2

This is the pathway urea degradation II

Identifier: PWY-5704
Pathway class: Urea Degradation
Evidence in the reference record: computational

Summary (from the reference record of this pathway):
Many organisms possess enzymes for the transformation of urea into ammonia and CO2. and urea carboxylase, respectively. urease catalyzes the ATP independent cleavage of the amide bonds of urea, forming ammonia and CO2 in a single step. Ureases have been described in plants, fungi, and bacteria, and have been extensively characterized. This enzyme is nickel dependent, and a number of accessory proteins are necessary for formation of the active enzyme [PMID 12896998, 17205208]. The enzyme is particularly important for the human pathogen Helicobacter pylori, which uses ammonia production by urease for raising the pH in its microenvironment, as well as for controlling the pH homeostasis within the cell [PMID 17464061]. In that organism, urease accounts for 10–15% of the total protein content of the cell [PMID 9155571]. The other route of urea conversion, catalyzed by urea carboxylase, has been reported for yeast, algae [PMID 5679987, 4556303, 6753831] and some bacteria [PMID 15090492]. It is described in urea degradation I.
